Fusarium falciforme Fu3.1

Carbohydrate-active enzymes of this genome, by CAZy family (locus or protein name [GenBank protein]).
Taxonomy ID: 195108
Lineage: cellular organisms; Eukaryota; Opisthokonta; Fungi; Dikarya; Ascomycota; saccharomyceta; Pezizomycotina; leotiomyceta; sordariomyceta; Sordariomycetes; Hypocreomycetidae; Hypocreales; Nectriaceae; Fusarium; Fusarium solani species complex
Glycoside Hydrolases (GH) in 352 proteins; GlycosylTransferases (GT) in 113 proteins; Polysaccharide Lyases (PL) in 36 proteins; Carbohydrate Esterases (CE) in 36 proteins; Auxiliary Activitys (AA) in 48 proteins; Carbohydrate-Binding Modules (CBM) in 84 proteins

GH1
  NCS54_01224100 [WAO94649.1]
  NCS54_01452100 [WAO96833.1]
  NCS54_00911100 [WAO91631.1]
  NCS54_00585600 [WAO88505.1]
  NCS54_00014300 [WAO82965.1]
  NCS54_00356200 [WAO86290.1]
GH2
  NCS54_01427800 [WAO96599.1]
  NCS54_01418800 [WAO96513.1]
  NCS54_01460100 (fragment) [WAO96907.1]
  NCS54_00991600 [WAO92408.1]
  NCS54_00951300 [WAO92023.1]
  NCS54_00815000 [WAO90712.1]
  NCS54_00160700 [WAO84395.1]
  NCS54_00334900 [WAO86091.1]
  NCS54_00321900 [WAO85965.1]
  NCS54_00473800 [WAO87430.1]
GH3
  NCS54_01367700 [WAO96021.1]
  NCS54_01063000 [WAO93097.1]
  NCS54_01349700 [WAO95852.1]
  NCS54_01459300 [WAO96901.1]
  NCS54_01354000 [WAO95893.1]
  NCS54_01332100 [WAO95687.1]
  NCS54_01194800 [WAO94367.1]
  NCS54_01364300 (fragment) [WAO95988.1]
  NCS54_01180000 [WAO94227.1]
  NCS54_01308700 [WAO95464.1]
  NCS54_01361500 [WAO95964.1]
  NCS54_01197100 [WAO94389.1]
  NCS54_01216200 [WAO94573.1]
  NCS54_01458900 [WAO96897.1]
  NCS54_01171700 [WAO94148.1]
  NCS54_01326400 [WAO95630.1]
  NCS54_01230300 [WAO94707.1]
  NCS54_01414000 [WAO96467.1]
  NCS54_00854800 [WAO91096.1]
  NCS54_00606700 [WAO88707.1]
  NCS54_00756200 [WAO90148.1]
  NCS54_00477400 [WAO87465.1]
  NCS54_00754000 [WAO90128.1]
  NCS54_00867600 [WAO91216.1]
  NCS54_00868900 [WAO91229.1]
  NCS54_00752300 [WAO90112.1]
  NCS54_00909000 [WAO91610.1]
  NCS54_00910900 [WAO91629.1]
  NCS54_00907100 [WAO91593.1]
  NCS54_00624600 [WAO88882.1]
  NCS54_00155800 [WAO84348.1]
  NCS54_00344500 [WAO86183.1]
  NCS54_00389400 [WAO86614.1]
  NCS54_00467000 [WAO87364.1]
  NCS54_00357100 [WAO86299.1]
  NCS54_00465900 [WAO87353.1]
  NCS54_00389300 [WAO86613.1]
  NCS54_00179400 [WAO84577.1]
  NCS54_00372000 [WAO86447.1]
  NCS54_00449600 [WAO87193.1]
  NCS54_00363500 [WAO86363.1]
GH5
  NCS54_01096500 [WAO93418.1]
  NCS54_01106300 [WAO93513.1]
  NCS54_01017800 [WAO92661.1]
  NCS54_00948400 [WAO91997.1]
  NCS54_00979000 [WAO92288.1]
  NCS54_00951600 [WAO92026.1]
  NCS54_00521300 [WAO87890.1]
  NCS54_00491000 [WAO87595.1]
  NCS54_01031600 [WAO92795.1]
  NCS54_00819500 [WAO90757.1]
  NCS54_00476300 (fragment) [WAO87454.1]
  NCS54_00390700 [WAO86627.1]
  NCS54_00473700 [WAO87429.1]
  NCS54_00098300 [WAO83784.1]
  NCS54_00325400 [WAO86000.1]
  NCS54_00014800 [WAO82969.1]
GH5+CBM1
  NCS54_00192200 [WAO84699.1]
GH7
  NCS54_01462600 [WAO96930.1]
  NCS54_00778300 [WAO90357.1]
GH7+CBM1
  NCS54_01354200 [WAO95895.1]
  NCS54_00093900 [WAO83740.1]
GH10
  NCS54_01326700 [WAO95633.1]
  NCS54_00625300 [WAO88888.1]
  NCS54_00911000 [WAO91630.1]
GH10+CBM1
  NCS54_01279200 [WAO95179.1]
GH11
  NCS54_00896800 [WAO91493.1]
  NCS54_00736000 [WAO89956.1]
GH11+CBM1
  NCS54_00315700 [WAO85904.1]
GH12
  NCS54_01346400 [WAO95820.1]
  NCS54_01365000 [WAO95994.1]
  NCS54_01487300 [WAO97159.1]
  NCS54_01309300 [WAO95470.1]
  NCS54_01184400 [WAO94269.1]
  NCS54_00495700 [WAO87641.1]
  NCS54_00025400 [WAO83074.1]
GH13
  NCS54_01376800 [WAO96106.1]
  NCS54_01314900 [WAO95523.1]
  NCS54_00992600 [WAO92418.1]
  NCS54_00639500 [WAO89020.1]
  NCS54_00360400 [WAO86332.1]
GH13+GH133
  NCS54_00226500 [WAO85032.1]
GH15
  NCS54_00074800 [WAO83555.1]
GH15+CBM20
  NCS54_00524600 [WAO87923.1]
GH16
  NCS54_01317800 [WAO95549.1]
  NCS54_01156500 [WAO94003.1]
  NCS54_01377400 [WAO96112.1]
  NCS54_00777300 [WAO90347.1]
  NCS54_00565600 [WAO88316.1]
  NCS54_00599000 [WAO88632.1]
  NCS54_00979100 [WAO92289.1]
  NCS54_00746000 [WAO90053.1]
  NCS54_00563300 [WAO88293.1]
  NCS54_00731800 [WAO89914.1]
  NCS54_00853000 [WAO91080.1]
  NCS54_00301400 [WAO85766.1]
  NCS54_00208000 [WAO84851.1]
  NCS54_00344800 [WAO86186.1]
  NCS54_00202600 [WAO84799.1]
  NCS54_00261300 [WAO85374.1]
  NCS54_00414800 [WAO86862.1]
GH16+GH64
  NCS54_01051500 [WAO92984.1]
GH17
  NCS54_01276300 [WAO95151.1]
  NCS54_00906700 [WAO91590.1]
  NCS54_00732700 [WAO89923.1]
  NCS54_00506200 [WAO87743.1]
  NCS54_00060600 [WAO83419.1]
  NCS54_00447900 [WAO87177.1]
GH18
  NCS54_01117900 [WAO93627.1]
  NCS54_01484900 [WAO97137.1]
  NCS54_01167800 [WAO94110.1]
  NCS54_00671300 [WAO89326.1]
  NCS54_00834300 [WAO90897.1]
  NCS54_00643900 [WAO89064.1]
  NCS54_00322500 (fragment) [WAO85971.1]
  NCS54_00404100 [WAO86756.1]
  NCS54_00132900 [WAO84123.1]
  NCS54_00074200 [WAO83549.1]
  NCS54_00468300 (fragment) [WAO87376.1]
GH18+CBM18+GH18
  NCS54_00340400 [WAO86143.1]
GH20
  NCS54_01493400 (fragment) [WAO97219.1]
  NCS54_01229400 [WAO94699.1]
  NCS54_00057100 [WAO83385.1]
GH23
  NCS54_00925100 [WAO91769.1]
GH24
  NCS54_01199500 [WAO94413.1]
  NCS54_00820400 [WAO90766.1]
  NCS54_00813500 [WAO90698.1]
GH27
  NCS54_00469200 [WAO87385.1]
GH27+CBMnc
  NCS54_01328200 [WAO95648.1]
GH28
  NCS54_01391300 [WAO96245.1]
  NCS54_01113000 [WAO93579.1]
  NCS54_01439200 [WAO96708.1]
  NCS54_01323900 [WAO95607.1]
  NCS54_01342500 [WAO95784.1]
  NCS54_01100200 [WAO93454.1]
  NCS54_01100400 [WAO93456.1]
  NCS54_01445200 [WAO96768.1]
  NCS54_00898200 [WAO91507.1]
  NCS54_00632500 [WAO88954.1]
  NCS54_00920500 [WAO91725.1]
  NCS54_00947800 [WAO91991.1]
  NCS54_00898300 [WAO91508.1]
GH31
  NCS54_01431400 [WAO96633.1]
  NCS54_01080200 [WAO93262.1]
  NCS54_01427300 [WAO96594.1]
  NCS54_01168300 [WAO94115.1]
  NCS54_01422900 [WAO96552.1]
  NCS54_00910500 [WAO91625.1]
  NCS54_00776900 [WAO90343.1]
  NCS54_00308100 [WAO85832.1]
  NCS54_00389500 [WAO86615.1]
GH32
  NCS54_01194000 [WAO94360.1]
  NCS54_01425700 [WAO96578.1]
  NCS54_01241500 [WAO94813.1]
  NCS54_00750700 [WAO90096.1]
  NCS54_00387100 [WAO86591.1]
GH33
  NCS54_01199400 [WAO94412.1]
  NCS54_00892000 [WAO91450.1]
GH35
  NCS54_01420200 [WAO96526.1]
  NCS54_01504400 [WAO97321.1]
  NCS54_00770600 [WAO90285.1]
  NCS54_00626100 [WAO88894.1]
  NCS54_00004500 (fragment) [WAO82875.1]
  NCS54_00217000 [WAO84938.1]
  NCS54_00259100 [WAO85352.1]
  NCS54_00337900 [WAO86121.1]
GH36
  NCS54_01384400 [WAO96180.1]
  NCS54_00142800 [WAO84220.1]
  NCS54_00194600 [WAO84723.1]
GH37
  NCS54_01027700 [WAO92757.1]
  NCS54_00687000 [WAO89477.1]
GH38
  NCS54_00559200 [WAO88254.1]
GH43
  NCS54_01289300 (fragment) [WAO95280.1]
  NCS54_01421100 [WAO96535.1]
  NCS54_01321300 [WAO95583.1]
  NCS54_01440100 [WAO96717.1]
  NCS54_01139500 [WAO93838.1]
  NCS54_01348500 [WAO95840.1]
  NCS54_01455600 [WAO96867.1]
  NCS54_00626600 [WAO88899.1]
  NCS54_00940100 [WAO91916.1]
  NCS54_00916700 (fragment) [WAO91687.1]
  NCS54_00980100 [WAO92299.1]
  NCS54_00338000 [WAO86122.1]
  NCS54_00350000 [WAO86233.1]
  NCS54_00441500 [WAO87118.1]
  NCS54_00267600 [WAO85435.1]
GH43+CBM35
  NCS54_01107300 [WAO93523.1]
  NCS54_01191500 [WAO94336.1]
  NCS54_01449700 [WAO96810.1]
GH43+CBM91
  NCS54_01289400 (fragment) [WAO95281.1]
  NCS54_01420900 [WAO96533.1]
  NCS54_00861300 [WAO91158.1]
  NCS54_00911300 [WAO91633.1]
  NCS54_00763600 [WAO90217.1]
  NCS54_00640200 [WAO89027.1]
  NCS54_00490700 [WAO87592.1]
  NCS54_00469800 [WAO87391.1]
  NCS54_00177900 [WAO84562.1]
  NCS54_00361700 [WAO86345.1]
  NCS54_00442700 [WAO87130.1]
  NCS54_00007100 [WAO82897.1]
  NCS54_00259200 [WAO85353.1]
GH43+CBM91+GH35
  NCS54_00756300 (fragment) [WAO90149.1]
GH45+CBM1
  NCS54_00852300 [WAO91073.1]
GH47
  NCS54_01262400 [WAO95017.1]
  NCS54_00476100 [WAO87452.1]
  NCS54_00690900 [WAO89515.1]
  NCS54_00521700 [WAO87894.1]
  NCS54_00089500 [WAO83696.1]
  NCS54_00012800 [WAO82950.1]
  NCS54_00144900 [WAO84241.1]
  NCS54_00304800 [WAO85800.1]
  NCS54_00151800 [WAO84309.1]
  NCS54_00181300 [WAO84594.1]
  NCS54_00108200 [WAO83881.1]
GH49
  NCS54_00470500 [WAO87398.1]
GH51
  NCS54_01111900 [WAO93568.1]
  NCS54_00900900 [WAO91534.1]
  NCS54_00623100 [WAO88868.1]
  NCS54_00340700 [WAO86146.1]
GH53
  NCS54_01504300 [WAO97320.1]
  NCS54_00636200 [WAO88990.1]
GH54+CBM42
  NCS54_01015400 [WAO92639.1]
GH55
  NCS54_01294100 (fragment) [WAO95327.1]
  NCS54_00985700 [WAO92352.1]
  NCS54_00605400 [WAO88695.1]
  NCS54_00289800 [WAO85650.1]
GH62
  NCS54_00208700 [WAO84858.1]
GH63
  NCS54_01171100 [WAO94142.1]
GH64
  NCS54_00864300 [WAO91186.1]
GH71
  NCS54_00890300 [WAO91433.1]
  NCS54_00343300 [WAO86172.1]
GH71+CBM18
  NCS54_00635300 [WAO88981.1]
GH71+CBM24+CBM24
  NCS54_00903400 [WAO91559.1]
GH72
  NCS54_00539100 [WAO88062.1]
  NCS54_00712300 [WAO89722.1]
GH74
  NCS54_01421600 [WAO96539.1]
GH75
  NCS54_00799900 [WAO90565.1]
  NCS54_00730100 [WAO89897.1]
GH76
  NCS54_01151000 [WAO93949.1]
  NCS54_01087700 [WAO93334.1]
  NCS54_01357800 [WAO95929.1]
  NCS54_01276900 [WAO95157.1]
  NCS54_00281500 [WAO85570.1]
  NCS54_00414200 [WAO86856.1]
  NCS54_00260400 [WAO85365.1]
GH78
  NCS54_01102700 [WAO93478.1]
  NCS54_01453400 [WAO96845.1]
  NCS54_01201700 [WAO94435.1]
  NCS54_01508800 [WAO97363.1]
  NCS54_01202700 [WAO94444.1]
  NCS54_01065000 [WAO93116.1]
  NCS54_01194900 [WAO94368.1]
  NCS54_01224000 [WAO94648.1]
  NCS54_01105800 [WAO93508.1]
  NCS54_01093200 [WAO93385.1]
  NCS54_01455500 [WAO96866.1]
  NCS54_00906900 [WAO91592.1]
  NCS54_00948000 [WAO91993.1]
  NCS54_00639100 [WAO89018.1]
  NCS54_00860800 [WAO91153.1]
  NCS54_00192000 [WAO84697.1]
GH79
  NCS54_01204400 [WAO94460.1]
  NCS54_01164700 [WAO94080.1]
  NCS54_00501500 [WAO87697.1]
  NCS54_00631200 [WAO88942.1]
GH81
  NCS54_00393200 [WAO86652.1]
GH88
  NCS54_00909400 [WAO91614.1]
  NCS54_00991300 [WAO92405.1]
  NCS54_00904200 [WAO91567.1]
  NCS54_00871000 [WAO91250.1]
  NCS54_00860900 [WAO91154.1]
  NCS54_00469900 [WAO87392.1]
GH93
  NCS54_01347200 [WAO95828.1]
  NCS54_00341900 [WAO86158.1]
  NCS54_00350100 [WAO86234.1]
GH95
  NCS54_00900400 [WAO91529.1]
  NCS54_00622700 [WAO88864.1]
  NCS54_00356400 [WAO86292.1]
GH105
  NCS54_01333200 [WAO95697.1]
  NCS54_00991100 [WAO92403.1]
  NCS54_00754400 [WAO90132.1]
  NCS54_00472800 [WAO87420.1]
GH106
  NCS54_00469500 (fragment) [WAO87388.1]
GH114
  NCS54_00931900 [WAO91835.1]
  NCS54_00676300 [WAO89375.1]
  NCS54_00049700 [WAO83312.1]
GH115
  NCS54_00627400 [WAO88907.1]
  NCS54_00985100 [WAO92346.1]
GH125
  NCS54_00796900 [WAO90536.1]
  NCS54_00386300 [WAO86583.1]
GH127
  NCS54_01363600 [WAO95982.1]
  NCS54_00904500 [WAO91570.1]
  NCS54_00047200 [WAO83287.1]
GH128
  NCS54_01289600 [WAO95283.1]
  NCS54_00798300 [WAO90549.1]
  NCS54_00355800 [WAO86286.1]
  NCS54_00121500 [WAO84011.1]
GH132
  NCS54_00251300 [WAO85275.1]
  NCS54_00049900 [WAO83314.1]
GH134
  NCS54_00473600 [WAO87428.1]
GH135
  NCS54_01309900 [WAO95476.1]
  NCS54_00937600 [WAO91892.1]
GH146
  NCS54_01452700 [WAO96839.1]
GH152
  NCS54_00412700 (fragment) [WAO86841.1]
GH154
  NCS54_01170000 [WAO94131.1]
  NCS54_01327800 [WAO95644.1]
  NCS54_00991400 [WAO92406.1]
  NCS54_00861000 [WAO91155.1]
  NCS54_00005000 [WAO82879.1]
GH162
  NCS54_01452400 [WAO96836.1]
GH172
  NCS54_01193800 [WAO94358.1]
GHnc
  NCS54_01440700 [WAO96723.1]
  NCS54_01459500 [WAO96903.1]
  NCS54_00786700 [WAO90437.1]
  NCS54_00711200 [WAO89711.1]
  NCS54_00766100 [WAO90241.1]
  NCS54_00435400 [WAO87059.1]
  NCS54_00123000 [WAO84026.1]
GT1
  NCS54_01191400 (fragment) [WAO94335.1]
  NCS54_01060900 [WAO93077.1]
  NCS54_01305900 [WAO95436.1]
  NCS54_01279600 [WAO95183.1]
  NCS54_01341300 [WAO95772.1]
  NCS54_00487300 [WAO87560.1]
  NCS54_00693700 [WAO89543.1]
  NCS54_01039700 [WAO92870.1]
  NCS54_00648800 [WAO89110.1]
  NCS54_00996900 [WAO92460.1]
  NCS54_00906500 [WAO91588.1]
  NCS54_00628800 [WAO88920.1]
  NCS54_00135100 [WAO84145.1]
  NCS54_00018700 [WAO83007.1]
  NCS54_00328700 [WAO86032.1]
  NCS54_00190800 [WAO84686.1]
  NCS54_00032700 [WAO83146.1]
  NCS54_00342400 [WAO86163.1]
GT2
  NCS54_01464400 [WAO96947.1]
  NCS54_01324800 [WAO95616.1]
  NCS54_01268600 [WAO95077.1]
  NCS54_01270000 [WAO95091.1]
  NCS54_01269900 [WAO95090.1]
  NCS54_01357200 [WAO95923.1]
  NCS54_00809000 [WAO90654.1]
  NCS54_00495800 [WAO87642.1]
  NCS54_00613400 [WAO88772.1]
  NCS54_00624200 [WAO88878.1]
  NCS54_00708700 [WAO89687.1]
  NCS54_00722600 [WAO89822.1]
  NCS54_00781000 [WAO90384.1]
  NCS54_00149600 [WAO84287.1]
  NCS54_00240800 [WAO85172.1]
  NCS54_00058200 [WAO83396.1]
  NCS54_00209000 [WAO84861.1]
GT3
  NCS54_01145100 [WAO93891.1]
GT4
  NCS54_00937400 [WAO91890.1]
  NCS54_00799500 [WAO90561.1]
  NCS54_00654600 [WAO89164.1]
  NCS54_00475200 [WAO87443.1]
  NCS54_00130900 [WAO84103.1]
  NCS54_00018000 [WAO83000.1]
GT8
  NCS54_01261400 [WAO95007.1]
  NCS54_00642500 [WAO89050.1]
  NCS54_00717400 [WAO89773.1]
  NCS54_00645200 [WAO89076.1]
  NCS54_00741700 [WAO90010.1]
  NCS54_00645100 [WAO89075.1]
GT15
  NCS54_01388300 [WAO96216.1]
  NCS54_01131200 [WAO93757.1]
  NCS54_00823800 [WAO90799.1]
  NCS54_00230600 [WAO85073.1]
  NCS54_00314100 [WAO85888.1]
GT17
  NCS54_01027500 [WAO92755.1]
GT20
  NCS54_00503700 [WAO87719.1]
  NCS54_00540500 [WAO88075.1]
  NCS54_00210200 [WAO84873.1]
GT21
  NCS54_01163600 [WAO94071.1]
GT22
  NCS54_00568900 [WAO88346.1]
  NCS54_01036500 [WAO92841.1]
  NCS54_00236600 [WAO85131.1]
  NCS54_00062000 [WAO83431.1]
GT24
  NCS54_00505700 [WAO87738.1]
GT31
  NCS54_00196300 [WAO84740.1]
  NCS54_00254400 [WAO85306.1]
GT32
  NCS54_01314200 [WAO95516.1]
  NCS54_00642800 [WAO89053.1]
  NCS54_00817900 [WAO90741.1]
  NCS54_00286700 [WAO85620.1]
GT33
  NCS54_00279800 [WAO85554.1]
GT34
  NCS54_01070000 [WAO93165.1]
  NCS54_00565500 [WAO88315.1]
GT35
  NCS54_00277900 [WAO85535.1]
GT41
  NCS54_01264700 [WAO95039.1]
GT48
  NCS54_00881100 [WAO91344.1]
  NCS54_00506400 [WAO87745.1]
GT50
  NCS54_00166700 [WAO84454.1]
GT57
  NCS54_01029400 [WAO92773.1]
  NCS54_00843800 [WAO90989.1]
GT58
  NCS54_00231400 [WAO85081.1]
GT59
  NCS54_00229900 [WAO85066.1]
GT62
  NCS54_00794200 [WAO90509.1]
  NCS54_00711000 [WAO89709.1]
  NCS54_00561600 [WAO88277.1]
GT64
  NCS54_01069400 [WAO93159.1]
  NCS54_00926900 [WAO91787.1]
  NCS54_00453000 (fragment) [WAO87226.1]
GT69
  NCS54_01234400 [WAO94746.1]
  NCS54_00783500 [WAO90407.1]
  NCS54_00268900 (fragment) [WAO85447.1]
  NCS54_00090200 [WAO83703.1]
  NCS54_00453100 (fragment) [WAO87227.1]
GT71
  NCS54_00740500 [WAO89999.1]
  NCS54_00178400 [WAO84567.1]
  NCS54_00461500 [WAO87310.1]
GT76
  NCS54_00305300 [WAO85805.1]
GT90
  NCS54_00583600 [WAO88486.1]
  NCS54_00680100 [WAO89411.1]
  NCS54_00641000 [WAO89035.1]
  NCS54_00750900 [WAO90098.1]
  NCS54_00042300 [WAO83240.1]
GTnc
  NCS54_01327400 [WAO95640.1]
  NCS54_01404700 [WAO96375.1]
  NCS54_01191300 [WAO94334.1]
  NCS54_01377500 [WAO96113.1]
  NCS54_00551000 [WAO88176.1]
  NCS54_00647800 [WAO89100.1]
  NCS54_00692800 [WAO89534.1]
  NCS54_00344700 [WAO86185.1]
  NCS54_00113400 [WAO83933.1]
  NCS54_00165300 [WAO84440.1]
  NCS54_00462600 [WAO87321.1]
  NCS54_00414900 [WAO86863.1]
PL1
  NCS54_01072100 [WAO93186.1]
  NCS54_01358600 [WAO95937.1]
  NCS54_01456700 [WAO96878.1]
  NCS54_00732100 [WAO89917.1]
  NCS54_00777400 [WAO90348.1]
  NCS54_00450800 (fragment) [WAO87205.1]
  NCS54_00338100 [WAO86123.1]
  NCS54_00301200 [WAO85764.1]
  NCS54_00021600 [WAO83036.1]
  NCS54_00450700 (fragment) [WAO87204.1]
PL1+CBM1
  NCS54_01191100 [WAO94332.1]
  NCS54_00450600 [WAO87203.1]
PL3
  NCS54_01393000 [WAO96261.1]
  NCS54_01133900 [WAO93784.1]
  NCS54_00963300 [WAO92139.1]
  NCS54_00961400 [WAO92120.1]
  NCS54_00898800 [WAO91513.1]
  NCS54_00934100 [WAO91857.1]
  NCS54_00338200 [WAO86124.1]
PL4
  NCS54_01156300 [WAO94001.1]
  NCS54_01206500 [WAO94479.1]
  NCS54_00761000 [WAO90191.1]
  NCS54_00967100 [WAO92175.1]
  NCS54_00086700 [WAO83669.1]
PL7
  NCS54_00763400 [WAO90215.1]
PL9
  NCS54_01330600 [WAO95672.1]
PL11
  NCS54_01345300 [WAO95809.1]
  NCS54_01107400 [WAO93524.1]
PL20
  NCS54_01381300 [WAO96149.1]
PL26
  NCS54_01347400 [WAO95830.1]
  NCS54_00958300 [WAO92089.1]
  NCS54_00920400 [WAO91724.1]
PL42
  NCS54_00822900 [WAO90790.1]
  NCS54_00232500 [WAO85092.1]
CE1
  NCS54_00483100 [WAO87519.1]
CE2
  NCS54_00882400 [WAO91357.1]
CE4
  NCS54_00735900 [WAO89955.1]
  NCS54_01023500 [WAO92716.1]
  NCS54_00105800 [WAO83858.1]
CE5
  NCS54_00801400 [WAO90580.1]
  NCS54_00761200 [WAO90193.1]
  NCS54_00786300 [WAO90433.1]
  NCS54_00157300 [WAO84362.1]
  NCS54_00157200 [WAO84361.1]
  NCS54_00026400 [WAO83084.1]
CE5+CBM1
  NCS54_00763500 [WAO90216.1]
CE8
  NCS54_01100500 [WAO93457.1]
  NCS54_01328400 [WAO95650.1]
  NCS54_01100300 [WAO93455.1]
  NCS54_01199800 (fragment) [WAO94416.1]
CE8+CE8+CE8+CE8+CE8
  NCS54_01324600 [WAO95614.1]
CE8+PL1
  NCS54_01355700 [WAO95909.1]
CE9
  NCS54_00367200 [WAO86399.1]
  NCS54_00389200 [WAO86612.1]
CE12
  NCS54_01210500 [WAO94518.1]
  NCS54_01107200 [WAO93522.1]
  NCS54_00734700 [WAO89943.1]
  NCS54_00920600 [WAO91726.1]
CE16
  NCS54_01418000 [WAO96505.1]
  NCS54_00757800 (fragment) [WAO90161.1]
  NCS54_00757700 (fragment) [WAO90160.1]
  NCS54_00978900 [WAO92287.1]
  NCS54_00764600 [WAO90226.1]
  NCS54_00462000 [WAO87315.1]
CEnc
  NCS54_01094700 [WAO93400.1]
  NCS54_01201000 [WAO94428.1]
AA1
  NCS54_01392900 (fragment) [WAO96260.1]
  NCS54_01299800 [WAO95379.1]
  NCS54_00531300 [WAO87989.1]
  NCS54_00280400 [WAO85560.1]
AA2
  NCS54_00059900 [WAO83412.1]
AA3
  NCS54_01381000 (fragment) [WAO96147.1]
  NCS54_00742300 [WAO90016.1]
  NCS54_00911900 [WAO91639.1]
  NCS54_00480400 [WAO87493.1]
  NCS54_00974900 [WAO92248.1]
  NCS54_00308900 [WAO85840.1]
  NCS54_00459000 [WAO87285.1]
  NCS54_00470200 [WAO87395.1]
  NCS54_00336500 [WAO86107.1]
  NCS54_00387800 [WAO86598.1]
AA4
  NCS54_00749300 [WAO90082.1]
  NCS54_00620500 [WAO88843.1]
  NCS54_00886900 (fragment) [WAO91402.1]
  NCS54_00886800 (fragment) [WAO91401.1]
AA6
  NCS54_00043300 [WAO83250.1]
AA7
  NCS54_00626200 [WAO88895.1]
  NCS54_00635400 [WAO88982.1]
AA8+AA3
  NCS54_00464300 [WAO87338.1]
AA9
  NCS54_01207700 [WAO94491.1]
  NCS54_01155600 [WAO93994.1]
  NCS54_01304900 [WAO95427.1]
  NCS54_01295300 [WAO95338.1]
  NCS54_01464800 [WAO96951.1]
  NCS54_00837800 [WAO90931.1]
  NCS54_00633000 [WAO88959.1]
  NCS54_00769200 [WAO90272.1]
  NCS54_00625200 [WAO88887.1]
  NCS54_00283300 [WAO85587.1]
  NCS54_00319400 [WAO85940.1]
  NCS54_00346400 [WAO86200.1]
AA9+CBM1
  NCS54_00498700 [WAO87669.1]
AA9+CBM18
  NCS54_00241400 [WAO85178.1]
AA11
  NCS54_01182400 [WAO94249.1]
  NCS54_01153300 [WAO93972.1]
  NCS54_01255200 [WAO94945.1]
  NCS54_00859000 [WAO91137.1]
  NCS54_00128300 [WAO84078.1]
AA12
  NCS54_00638700 [WAO89015.1]
  NCS54_00303600 [WAO85788.1]
AA13+CBM20
  NCS54_00993600 [WAO92427.1]
AA14
  NCS54_00779300 [WAO90367.1]
AA16
  NCS54_00618200 [WAO88820.1]
CBM1
  NCS54_01455700 [WAO96868.1]
  NCS54_00188000 [WAO84660.1]
CBM1+GH5
  NCS54_01401100 [WAO96341.1]
CBM1+PL3
  NCS54_00679800 [WAO89408.1]
CBM18
  NCS54_00344900 [WAO86187.1]
CBM18+CBM18+CBM18
  NCS54_01184500 [WAO94270.1]
CBM18+CBM18+GH18
  NCS54_00200100 [WAO84777.1]
CBM18+CE4+CBM18
  NCS54_01186600 [WAO94289.1]
CBM18+CE4+CBM18+CBM18
  NCS54_01464300 (fragment) [WAO96946.1]
  NCS54_00613300 [WAO88771.1]
CBM18+GH16
  NCS54_00824500 [WAO90805.1]
CBM18+GH18
  NCS54_01184600 [WAO94271.1]
CBM21
  NCS54_01492500 [WAO97210.1]
  NCS54_01382800 [WAO96164.1]
  NCS54_01310900 [WAO95486.1]
  NCS54_00620800 [WAO88846.1]
CBM38+GH32
  NCS54_01193500 [WAO94355.1]
CBM48
  NCS54_00676500 [WAO89377.1]
CBM48+GH13
  NCS54_01057400 [WAO93043.1]
CBM50
  NCS54_01327300 [WAO95639.1]
  NCS54_00935700 [WAO91873.1]
  NCS54_00042000 [WAO83237.1]
  NCS54_00191300 (fragment) [WAO84691.1]
  NCS54_00327100 [WAO86016.1]
CBM50+CBM18+CBM18
  NCS54_01513300 [WAO97403.1]
CBM50+CBM18+GH18
  NCS54_01107700 [WAO93527.1]
  NCS54_01368500 [WAO96028.1]
  NCS54_00468400 (fragment) [WAO87377.1]
CBM50+CBM50
  NCS54_01196400 [WAO94383.1]
  NCS54_01470000 [WAO97002.1]
CBM50+CBM50+CBM18+GH18
  NCS54_01356800 [WAO95919.1]
  NCS54_00191100 [WAO84689.1]
CBM50+CBM50+CBM50
  NCS54_00635100 (fragment) [WAO88979.1]
  NCS54_00422900 [WAO86938.1]
CBM50+CBM50+CBM50+CBM50
  NCS54_01469900 [WAO97001.1]
CBM50+CBM50+CBM50+CBM50+CBM50+CBM50
  NCS54_00118000 [WAO83978.1]
CBM63
  NCS54_00625400 [WAO88889.1]
  NCS54_00646900 [WAO89092.1]
CBM87+CE18
  NCS54_00937800 [WAO91893.1]
CBMnc
  NCS54_01127000 [WAO93715.1]
  NCS54_00206200 [WAO84834.1]
CBMnc+GH78
  NCS54_00631100 [WAO88941.1]
  NCS54_00501400 [WAO87696.1]